phaeogem Halopteris paniculata: stearate biosynthesis I (animals and fungi)
Organism: Halopteris paniculata
4 reactions and 24 genes.

1. 3-hydroxystearoyl-dehydratase
   (3R)-3-hydroxyoctadecanoyl-CoA → (2E)-octadec-2-enoyl-CoA + H2O  (cytosol)
   Genes: H_paniculata_contig19183_4821_1

2. Palmitate:CoA ligase (AMP-forming)
   palmitate + coenzyme A + ATP → palmitoyl-CoA + diphosphate + AMP  (cytosol)
   Genes: (H_paniculata_contig15933_3438_1) or (H_paniculata_contig9154_16969_1) or (H_paniculata_contig3474_9263_1) or (H_paniculata_contig5416_12862_1) or (H_paniculata_contig9154_16969_1 and H_paniculata_contig6873_14790_1) or (H_paniculata_contig1798_4331_1) or (H_paniculata_contig13173_1987_1) or (H_paniculata_contig14418_2654_1) or (H_paniculata_contig15566_3247_1) or (H_paniculata_contig14418_2654_1 and H_paniculata_contig13173_1987_1) or (H_paniculata_contig3474_9263_1 and H_paniculata_contig14791_2859_1) or (H_paniculata_contig7214_15192_1 and H_paniculata_contig62086_13948_1) or (H_paniculata_contig5520_12999_1) or (H_paniculata_contig12167_1374_1 and H_paniculata_contig24685_6690_1) or (H_paniculata_contig245_6639_1) or (H_paniculata_contig24685_6690_1 and H_paniculata_contig62086_13948_1 and H_paniculata_contig16108_3532_1 and H_paniculata_contig12167_1374_1 and H_paniculata_contig7214_15192_1 and H_paniculata_contig15933_3438_1) or (H_paniculata_contig6873_14790_1)

3. rxn07572
   malonyl-CoA + palmitoyl-CoA + H+ → 3-oxooctadecanoyl-CoA + CO2 + coenzyme A  (cytosol)
   Genes: (H_paniculata_contig1787_4280_1) or (H_paniculata_contig12786_1747_1) or (H_paniculata_contig9052_16893_1) or (H_paniculata_contig120_1283_1) or (H_paniculata_contig5877_13493_1)

4. fatty-acid-CoA thioesterase (octadecanoate)
   stearoyl-CoA + H2O → H+ + stearate + coenzyme A  (cytosol)
   Genes: H_paniculata_contig12186_1383_1

Genes: H_paniculata_contig1787_4280_1, H_paniculata_contig12786_1747_1, H_paniculata_contig9052_16893_1, H_paniculata_contig120_1283_1, H_paniculata_contig5877_13493_1, H_paniculata_contig19183_4821_1, H_paniculata_contig15933_3438_1, H_paniculata_contig9154_16969_1, H_paniculata_contig3474_9263_1, H_paniculata_contig5416_12862_1, H_paniculata_contig6873_14790_1, H_paniculata_contig1798_4331_1, H_paniculata_contig13173_1987_1, H_paniculata_contig14418_2654_1, H_paniculata_contig15566_3247_1, H_paniculata_contig14791_2859_1, H_paniculata_contig7214_15192_1, H_paniculata_contig62086_13948_1, H_paniculata_contig5520_12999_1, H_paniculata_contig12167_1374_1, H_paniculata_contig24685_6690_1, H_paniculata_contig245_6639_1, H_paniculata_contig16108_3532_1, H_paniculata_contig12186_1383_1